Oxidoreductases: acting on iron-sulfur proteins as donors (EC 1.18) in the metabolic network rhea_LACPL of Lactiplantibacillus plantarum (strain ATCC BAA-793 / NCIMB 8826 / WCFS1) (Lactobacillus plantarum)

- ferredoxin--NADP(+) reductase: 2 oxidized [2Fe-2S]-[ferredoxin] + NADPH <=> 2 reduced [2Fe-2S]-[ferredoxin] + NADP(+) [generic compartment 1]. Genes: lp_2585. EC 1.18.1.2
